Transport, Inner Membrane in Arcobacter sp. L
Subsystem of KBase model GCF_000284235.1, a genome-scale metabolic model of Arcobacter sp. L. It holds 12 reactions and 17 genes.
The model file names no subsystems; reactions are grouped by the subsystem or pathway that their identifiers have in BiGG, VMH, KEGG or MetaCyc, so a group may be only a fragment of its pathway.

1. Cob(1)alamin transport via ABC system, EC 3.6.3.33
   H2O [cytosol] + ATP [cytosol] + Cbl [extracellular space] => ADP [cytosol] + Phosphate [cytosol] + H+ [cytosol] + Cbl [cytosol]
   Genes: ABLL_RS00120 and ABLL_RS10690 and ABLL_RS10725

2. Na+/glutamate symport
   L-Glutamate [extracellular space] + Na+ [extracellular space] <=> L-Glutamate [cytosol] + Na+ [cytosol]
   Genes: ABLL_RS11270

3. nonpolar-amino-acid-transporting ATPase, EC 3.6.3.22
   H2O [cytosol] + ATP [cytosol] + L-Leucine [extracellular space] => ADP [cytosol] + Phosphate [cytosol] + H+ [cytosol] + L-Leucine [cytosol]
   Genes: ABLL_RS05295 or ABLL_RS05285 or ABLL_RS05290 or ABLL_RS05280 or ABLL_RS05275

4. arginine/ornithine antiporter
   L-Arginine [extracellular space] + Ornithine [cytosol] <=> L-Arginine [cytosol] + Ornithine [extracellular space]
   Genes: ABLL_RS02185

5. sucrose transport via PEP:Pyr PTS
   Phosphoenolpyruvate [cytosol] + Sucrose [extracellular space] <=> Pyruvate [cytosol] + 6-Phosphosucrose [cytosol]
   Genes: ABLL_RS00905

6. spermidine transport via ABC system, EC 3.6.3.31
   H2O [cytosol] + ATP [cytosol] + Spermidine [extracellular space] => ADP [cytosol] + Phosphate [cytosol] + H+ [cytosol] + Spermidine [cytosol]
   Genes: ABLL_RS12780 and ABLL_RS11130 and ABLL_RS11125 and ABLL_RS11120 and ABLL_RS11115

7. putrescine transport via ABC system, EC 3.6.3.31
   H2O [cytosol] + ATP [cytosol] + Putrescine [extracellular space] => ADP [cytosol] + Phosphate [cytosol] + H+ [cytosol] + Putrescine [cytosol]
   Genes: ABLL_RS12780 and ABLL_RS11130 and ABLL_RS11125 and ABLL_RS11120 and ABLL_RS11115

8. Citrate transport via succinate antiport
   Succinate [cytosol] + Citrate [extracellular space] <=> Succinate [extracellular space] + Citrate [cytosol]
   Genes: ABLL_RS13565

9. nonpolar-amino-acid-transporting ATPase, EC 3.6.3.22
   H2O [cytosol] + ATP [cytosol] + L-Isoleucine [extracellular space] => ADP [cytosol] + Phosphate [cytosol] + H+ [cytosol] + L-Isoleucine [cytosol]
   Genes: ABLL_RS05295 or ABLL_RS05285 or ABLL_RS05290 or ABLL_RS05280

10. nonpolar-amino-acid-transporting ATPase, EC 3.6.3.22
   H2O [cytosol] + ATP [cytosol] + L-Valine [extracellular space] => ADP [cytosol] + Phosphate [cytosol] + H+ [cytosol] + L-Valine [cytosol]
   Genes: ABLL_RS05295 or ABLL_RS05285 or ABLL_RS05290 or ABLL_RS05280

11. manganese transport in via proton symport, EC 2.A.55.-.-
   Mn2+ [extracellular space] + H+ [extracellular space] => Mn2+ [cytosol] + H+ [cytosol]

12. D-glucose transport via PEP:Pyr PTS
   D-Glucose [extracellular space] + Phosphoenolpyruvate [cytosol] => Pyruvate [cytosol] + D-glucose-6-phosphate [cytosol]